Organism: Polynucleobacter aenigmaticus. Proteins placed by automatic annotation (unreviewed entries).

Sub-pathway: protein N(6)-(lipoyl)lysine from octanoyl-[acyl-carrier-protein]
Step 1 of 2: lipoyl(octanoyl) transferase (EC 2.3.1.181). Genes: lipB (CBI30_01245, A0A254Q0U6)
  octanoyl-[ACP] + L-lysyl-[protein] = N(6)-octanoyl-L-lysyl-[protein] + holo-[ACP] + H(+) [RHEA:17665]
Step 2 of 2: lipoyl synthase (EC 2.8.1.8). Genes: lipA (CBI30_01240, A0A254QA78)
  [[Fe-S] cluster scaffold protein carrying a second [4Fe-4S](2+) cluster] + N(6)-octanoyl-L-lysyl-[protein] + 2 oxidized [2Fe-2S]-[ferredoxin] + 2 S-adenosyl-L-methionine + 4 H(+) = [[Fe-S] cluster scaffold protein] + N(6)-[(R)-dihydrolipoyl]-L-lysyl-[protein] + 4 Fe(3+) + 2 hydrogen sulfide + 2 5'-deoxyadenosine + 2 L-methionine + 2 reduced [2Fe-2S]-[ferredoxin] [RHEA:16585]

Pathway: protein lipoylation via endogenous pathway (protein modification) in Polynucleobacter aenigmaticus.
